DNA damage response > homologous recombination repair (HR) > Smc5-Smc6 complex > NSE1-NSE3-NSE4 subcomplex > component NSE3
Ananas comosus, MapMan bin assignment (PLAZA 5.0)

Identifier: 14.3.6.2.3
Parent bin: DNA damage response > homologous recombination repair (HR) > Smc5-Smc6 complex > NSE1-NSE3-NSE4 subcomplex

Genes assigned to this bin (3):
- Aco027873
- Aco028234
- LOC109725387 (non-structural maintenance of chromosomes element 3 homolog)
